Glycogen biosynthesis in Exophiala oligosperma

Class: Glycan biosynthesis. Proteins placed by automatic annotation (unreviewed entries).

Member: glycogen(starch) synthase (EC 2.4.1.11). Genes: PV06_01589 (A0A0D2B169)
  [(1->4)-alpha-D-glucosyl](n) + UDP-alpha-D-glucose = [(1->4)-alpha-D-glucosyl](n+1) + UDP + H(+) [RHEA:18549]
Other members. Genes: PV06_05249 (A0A0D2C355)
